Nucleotide metabolism > purines > catabolism > guanosine deaminase (GSDA)
Tripterygium wilfordii, MapMan bin assignment (PLAZA 5.0)

Identifier: 6.1.5.2
Parent bin: Nucleotide metabolism > purines > catabolism

Genes assigned to this bin (3):
- TWI56G1443
- TWI12G1087
- TWI56G1445
